beta-Lactam resistance - Rickettsia rickettsii Iowa
KEGG pathway rrj01501
Organism: Rickettsia rickettsii Iowa (Prokaryotes > Bacteria > Alphaproteobacteria > Rickettsia)
Genes are placed on KEGG's reference pathway by orthology. The organism may not use every step.
Class: Human Diseases > Drug resistance: antimicrobial

## Interactions and regulation (reference wiring, genes placed by orthology)
* Key: -> activation, -| inhibition, => induced expression, =| repressed expression, --- binding, -+- dissociation, ..> indirect effect, -/- lost interaction, ... state change.
* beta-Lactam antibiotics -| RrIowa_1455 [mrcA]; RrIowa_1014 [mrdA]; ftsI; RrIowa_0370 [tolC]
* beta-Lactam antibiotics -> ampG.2/ampG.1 (indirect effect)

## Genes
* ampG.2 (RrIowa_0854): AmpG [K08218]
* ampG.1 (RrIowa_0640): AmpG [K08218]
* RrIowa_0370: type I secretion outer membrane protein [K12340]
* RrIowa_1455: multimodular transpeptidase-transglycosylase PBP 1A [K05366; EC 2.4.99.28, 3.4.16.4]
* RrIowa_1014: cell elongation specific D,D-transpeptidase [K05515; EC 3.4.16.4]
* ftsI (RrIowa_1017): division specific D,D-transpeptidase [K03587; EC 3.4.16.4]
